Pathway: Aminobenzoate degradation - Lacticaseibacillus paracasei BL23
KEGG pathway lcb00627
Organism: Lacticaseibacillus paracasei BL23 (Prokaryotes > Bacteria > Bacilli > Lacticaseibacillus)
Projected from a reference pathway through KEGG orthologs, so not all of it need apply to this organism.
Class: Metabolism > Xenobiotics biodegradation and metabolism

[Reactions]
- Benzoyl phosphate => Benzoate. Benzoyl phosphate + H2O <=> Benzoate + Orthophosphate (R01421, EC 3.6.1.7). Catalysed by acylphosphatase: acyP (LCABL_18950).
- Benzamide => Benzoate. Benzamide + H2O <=> Benzoate + Ammonia (R05590, EC 3.5.1.4). Catalysed by amidase: nylA (LCABL_24640).
